A KEGG organism pathway
Organism: Cyanobium sp. NIES-981 (Prokaryotes > Bacteria > Cyanobacteriota > Cyanobium)
Projected from a reference pathway through KEGG orthologs, so not all of it need apply to this organism.

Reaction sequence 1 (genes listed for only part of it)
1. Phosphoenolpyruvate + D-Erythrose 4-phosphate => 2-Dehydro-3-deoxy-D-arabino-heptonate 7-phosphate. Phosphoenolpyruvate + D-Erythrose 4-phosphate + H2O <=> 2-Dehydro-3-deoxy-D-arabino-heptonate 7-phosphate + Orthophosphate (R01826, EC 2.5.1.54). Catalysed by 3-deoxy-7-phosphoheptulonate synthase: aroG (CBM981_2452).
2. 2-Dehydro-3-deoxy-D-arabino-heptonate 7-phosphate => 3-Dehydroquinate. 2-Dehydro-3-deoxy-D-arabino-heptonate 7-phosphate <=> 3-Dehydroquinate + Orthophosphate (R03083, EC 4.2.3.4). Catalysed by 3-dehydroquinate synthase: aroB (CBM981_0434).
3. 3-Dehydroquinate <=> 3-Dehydroshikimate. 3-Dehydroquinate <=> 3-Dehydroshikimate + H2O (R03084, EC 4.2.1.10). Catalysed by 3-dehydroquinate dehydratase II: aroQ (CBM981_1738).
4. 3-Dehydroshikimate <=> Shikimate. Reaction R02413. No gene is listed for this step.
5. Shikimate => Shikimate 3-phosphate. ATP + Shikimate <=> ADP + Shikimate 3-phosphate (R02412, EC 2.7.1.71). Catalysed by shikimate kinase: aroK (CBM981_3109).
6. Shikimate 3-phosphate <=> 5-O-(1-Carboxyvinyl)-3-phosphoshikimate. Phosphoenolpyruvate + Shikimate 3-phosphate <=> Orthophosphate + 5-O-(1-Carboxyvinyl)-3-phosphoshikimate (R03460, EC 2.5.1.19). Catalysed by 3-phosphoshikimate 1-carboxyvinyltransferase: aroA (CBM981_0722).
7. 5-O-(1-Carboxyvinyl)-3-phosphoshikimate => Chorismate. 5-O-(1-Carboxyvinyl)-3-phosphoshikimate <=> Chorismate + Orthophosphate (R01714, EC 4.2.3.5). Catalysed by chorismate synthase: aroC (CBM981_1922).

Reaction sequence 2
1. Chorismate => Anthranilate. Chorismate + Ammonia <=> Anthranilate + Pyruvate + H2O (R00985, EC 4.1.3.27). Catalysed by anthranilate synthase component I: trpE (CBM981_1830). Alternatively: Chorismate + L-Glutamine <=> Anthranilate + Pyruvate + L-Glutamate (R00986, EC 4.1.3.27). Catalysed by anthranilate synthase component I: trpE.
2. Anthranilate <=> N-(5-Phospho-D-ribosyl)anthranilate. N-(5-Phospho-D-ribosyl)anthranilate + Diphosphate <=> Anthranilate + 5-Phospho-alpha-D-ribose 1-diphosphate (R01073, EC 2.4.2.18). Catalysed by anthranilate phosphoribosyltransferase: trpD (CBM981_0698).
3. N-(5-Phospho-D-ribosyl)anthranilate <=> 1-(2-Carboxyphenylamino)-1-deoxy-D-ribulose 5-phosphate (R03509, EC 5.3.1.24). Catalysed by phosphoribosylanthranilate isomerase: trpF (CBM981_0854).
4. 1-(2-Carboxyphenylamino)-1-deoxy-D-ribulose 5-phosphate <=> Indoleglycerol phosphate. 1-(2-Carboxyphenylamino)-1-deoxy-D-ribulose 5-phosphate <=> Indoleglycerol phosphate + CO2 + H2O (R03508, EC 4.1.1.48). Catalysed by indole-3-glycerol phosphate synthase: trpC (CBM981_1340).
5. Indoleglycerol phosphate <=> L-Tryptophan. L-Serine + Indoleglycerol phosphate <=> L-Tryptophan + D-Glyceraldehyde 3-phosphate + H2O (R02722, EC 4.2.1.20). Catalysed by tryptophan synthase alpha chain: trpA (CBM981_0140); tryptophan synthase beta chain: trpB (CBM981_3179).

Reaction sequence 3
1. Chorismate <=> Prephenate (R01715, EC 5.4.99.5). Catalysed by chorismate mutase: aroH (CBM981_1323).
2. Prephenate => Phenylpyruvate. Prephenate <=> Phenylpyruvate + H2O + CO2 (R01373, EC 4.2.1.51). Catalysed by prephenate dehydratase: pheA (CBM981_1909).
3. Phenylpyruvate <=> L-Phenylalanine. L-Phenylalanine + 2-Oxoglutarate <=> Phenylpyruvate + L-Glutamate (R00694, EC 2.6.1.1, 2.6.1.9). Catalysed by aspartate aminotransferase: aspC (CBM981_0211); histidinol-phosphate aminotransferase: hisC (CBM981_3233).

Further reactions
  3-(4-Hydroxyphenyl)pyruvate <=> L-Tyrosine. L-Tyrosine + 2-Oxoglutarate <=> 3-(4-Hydroxyphenyl)pyruvate + L-Glutamate (R00734, EC 2.6.1.1, 2.6.1.9). Catalysed by aspartate aminotransferase: aspC; histidinol-phosphate aminotransferase: hisC.
  L-Arogenate => L-Tyrosine. L-Arogenate + NADP+ <=> L-Tyrosine + CO2 + NADPH + H+ (R00733, EC 1.3.1.78). Catalysed by arogenate dehydrogenase (NADP+): CBM981_1843.
  L-Arogenate => L-Phenylalanine. L-Arogenate <=> L-Phenylalanine + H2O + CO2 (R00691, EC 4.2.1.51). Catalysed by prephenate dehydratase: pheA.
  Indoleglycerol phosphate <=> Indole. Indoleglycerol phosphate <=> Indole + D-Glyceraldehyde 3-phosphate (R02340, EC 4.2.1.20). Catalysed by tryptophan synthase alpha chain: trpA; tryptophan synthase beta chain: trpB.
  Indole => L-Tryptophan. L-Serine + Indole <=> L-Tryptophan + H2O (R00674, EC 4.2.1.20). Catalysed by tryptophan synthase alpha chain: trpA; tryptophan synthase beta chain: trpB.

This pathway is Phenylalanine, tyrosine and tryptophan biosynthesis - Cyanobium sp. NIES-981.
KEGG pathway cyi00400
Class: Metabolism > Amino acid metabolism
